MapMan bin: Protein modification > targeting peptide maturation > endomembrane system > gamma secretase complex > component NCT
Species: Oryza sativa Kitaake
Database: MapMan bin assignment (PLAZA 5.0)
Identifier: 18.11.1.5.2
Parent bin: Protein modification > targeting peptide maturation > endomembrane system > gamma secretase complex

Genes assigned to this bin (1):
- OsKitaake02g325400
